Organism: Brachypodium distachyon
Source: MapMan bin assignment (PLAZA 5.0)

Genes assigned to this bin (1):
- LOC100830732 (protein MAEA homolog)

MapMan bin: Protein homeostasis > ubiquitin-proteasome system > N-degron pathways > Pro/N-degron pathway > GID ubiquitination complex > component GID9
Identifier: 19.2.1.3.1.9
Parent bin: Protein homeostasis > ubiquitin-proteasome system > N-degron pathways > Pro/N-degron pathway > GID ubiquitination complex
